# RNA biosynthesis > RNA polymerase II-dependent transcription > transcription initiation > SNAP snRNA transcription factor complex > component SNAPC3/SRD2

Organism: Carica papaya
Source: MapMan bin assignment (PLAZA 5.0)

Genes assigned to this bin (1):
- Cpa.g.sc27.187

Identifier: 15.3.3.7.2
Parent bin: RNA biosynthesis > RNA polymerase II-dependent transcription > transcription initiation > SNAP snRNA transcription factor complex
